# Protein modification > phosphorylation > CAMK protein kinase superfamily > SNF1-related SnRK1 kinase complex > catalytic subunit alpha

Organism: Selaginella moellendorffii
Source: MapMan bin assignment (PLAZA 5.0)

Genes assigned to this bin (3):
- SMO358G0107
- SMO358G0686
- SMO196G0052

Identifier: 18.4.5.1.1
Parent bin: Protein modification > phosphorylation > CAMK protein kinase superfamily > SNF1-related SnRK1 kinase complex
